# Multi-process regulation > UPR (Unfolded Protein Response) signalling > S1P/S2P-bZIP17/28 pathway > transcription factor protease (S1P)

Organism: Setaria italica
Source: MapMan bin assignment (PLAZA 5.0)

Genes assigned to this bin (1):
- Seita.4G061900

Identifier: 27.11.2.1
Parent bin: Multi-process regulation > UPR (Unfolded Protein Response) signalling > S1P/S2P-bZIP17/28 pathway
